Organism: Aliamphritea ceti KCTC 42154, genome GCF_024347215.1 (Gammaproteobacteria); 16 of 20 orthologous groups of one pathway present.

- PurF, Glutamine phosphoribosylpyrophosphate amidotransferase (COG0034; EC 2.4.2.14): OCU49_RS13560 (WP_261841100.1, 504 aa)
- PurD, Phosphoribosylamine-glycine ligase (COG0151; EC 6.3.4.13): OCU49_RS06065 (WP_261844086.1, 427 aa)
- PurN, Folate-dependent phosphoribosylglycinamide formyltransferase (COG0299; EC 2.1.2.2): OCU49_RS09425 (WP_261844727.1, 221 aa)
- PurU, Formyltetrahydrofolate hydrolase (COG0788; EC 3.5.1.10): OCU49_RS16365 (WP_261841625.1, 284 aa)
- PurL1, Phosphoribosylformylglycinamidine (FGAM) synthase, synthetase domain (COG0046; EC 6.3.5.3): OCU49_RS06055 (WP_261844084.1, 1300 aa)
- PurL2, Phosphoribosylformylglycinamidine (FGAM) synthase, glutamine amidotransferase domain (COG0047; EC 6.3.5.3): OCU49_RS06055 (WP_261844084.1, 1300 aa)
- PurM, Phosphoribosylaminoimidazole (AIR) synthetase (COG0150; EC 6.3.3.1): OCU49_RS09430 (WP_261844728.1, 351 aa)
- PurK, Phosphoribosylaminoimidazole carboxylase (NCAIR synthetase) (COG0026; EC 6.3.4.18): OCU49_RS04395 (WP_261843771.1, 366 aa)
- PurE, Phosphoribosylcarboxyaminoimidazole (NCAIR) mutase (COG0041; EC 5.4.99.18): OCU49_RS04390 (WP_261843770.1, 160 aa)
- PurC, Phosphoribosylaminoimidazole-succinocarboxamide (SAICAR) synthase (COG0152; EC 6.3.2.6): OCU49_RS11915 (WP_261840791.1, 367 aa)
- PurB, Adenylosuccinate lyase (COG0015; EC 4.3.2.2): OCU49_RS13410 (WP_261841075.1, 454 aa)
- PurH, Phosphoribosylaminoimidazolecarboxamide formyltransferase (AICAR transformylase) (COG0138; EC 2.1.2.3): OCU49_RS06070 (WP_261844087.1, 527 aa)
- PurA, Adenylosuccinate synthase (COG0104; EC 6.3.4.4): OCU49_RS05485 (WP_261843977.1, 431 aa)
- GuaB, IMP dehydrogenase/GMP reductase (COG0516; EC 1.1.1.205): OCU49_RS06030 (WP_261844079.1, 489 aa)
- GuaA1, GMP synthase, glutamine amidotransferase domain (COG0518; EC 6.3.5.2): OCU49_RS06035 (WP_261844080.1, 526 aa), OCU49_RS20990 (WP_261842490.1, 252 aa), OCU49_RS22620 (WP_261842779.1, 243 aa)
- GuaA2, GMP synthase, PP-ATPase domain/subunit (COG0519; EC 6.3.5.2): OCU49_RS06035 (WP_261844080.1, 526 aa)
Not found in this genome: PurT (COG0027), PurS (COG1828), PurP (COG1759), PurO (COG3363)

Pathway or system: Purine biosynthesis.
